# Ether lipid metabolism - Drosophila miranda
KEGG pathway dmn00565
Organism: Drosophila miranda (Eukaryotes > Animals > Insects > Diptera)
Derived from the reference map by orthology, which does not show that the pathway is active here.
Class: Metabolism > Lipid metabolism

[Reactions]
- 1-(1-Alkenyl)-sn-glycero-3-phosphocholine => sn-Glycero-3-phosphocholine. 1-(1-Alkenyl)-sn-glycero-3-phosphocholine + H2O <=> Aldehyde + sn-Glycero-3-phosphocholine (R02745, EC 3.3.2.2). Catalysed by alkenylglycerophosphocholine hydrolase: 108157190.
- sn-Glycero-3-phosphoethanolamine => 1-(1-Alkenyl)-sn-glycero-3-phosphoethanolamine. 1-(1-Alkenyl)-sn-glycero-3-phosphoethanolamine + H2O <=> Aldehyde + sn-Glycero-3-phosphoethanolamine (R03415, EC 3.3.2.2). Catalysed by alkenylglycerophosphocholine hydrolase: 108157190.
- O-1-Alk-1-enyl-2-acyl-sn-glycero-3-phosphoethanolamine => 1-(1-Alkenyl)-sn-glycero-3-phosphoethanolamine. O-1-Alk-1-enyl-2-acyl-sn-glycero-3-phosphoethanolamine + H2O <=> 1-(1-Alkenyl)-sn-glycero-3-phosphoethanolamine + Carboxylate (R07379, EC 3.1.1.4). Catalysed by secretory phospholipase A2: GXIVsPLA2 (108153477), 108155273, 108159636, 108159637, GIIIspla2 (108164804), 108164911, 117189549, 117189550; calcium-independent phospholipase A2: iPLA2-VIA (108152862).
- O-1-Alk-1-enyl-2-acyl-sn-glycero-3-phosphoethanolamine <=> 1-Alkenyl-2-acylglycerol. O-1-Alk-1-enyl-2-acyl-sn-glycero-3-phosphoethanolamine + CMP <=> 1-Alkenyl-2-acylglycerol + CDP-ethanolamine (R07384, EC 2.7.8.1). Catalysed by ethanolaminephosphotransferase: 108163094, 108163448; choline/ethanolamine phosphotransferase: 108159475, 117190366.
- O-1-Alk-1-enyl-2-acyl-sn-glycero-3-phosphoethanolamine => 2-Acyl-1-(1-alkenyl)-sn-glycero-3-phosphate. O-1-Alk-1-enyl-2-acyl-sn-glycero-3-phosphoethanolamine + H2O <=> 2-Acyl-1-(1-alkenyl)-sn-glycero-3-phosphate + Ethanolamine (R07385, EC 3.1.4.4). Catalysed by phospholipase D1/2: Pld (108160545), 117193208; phospholipase D3/4: Pld3 (108162667), 108162752.
- 1-Alkyl-2-acetyl-sn-glycerol => 2-Acetyl-1-alkyl-sn-glycero-3-phosphocholine. CDP-choline + 1-Alkyl-2-acetyl-sn-glycerol <=> CMP + 2-Acetyl-1-alkyl-sn-glycero-3-phosphocholine (R04321, EC 2.7.8.2). Catalysed by choline/ethanolamine phosphotransferase: 108159475, 117190366.
- 2-Acetyl-1-alkyl-sn-glycero-3-phosphocholine => 1-Organyl-2-lyso-sn-glycero-3-phosphocholine. 2-Acetyl-1-alkyl-sn-glycero-3-phosphocholine + H2O <=> 1-Organyl-2-lyso-sn-glycero-3-phosphocholine + Acetate (R04452, EC 3.1.1.47). Catalysed by platelet-activating factor acetylhydrolase IB subunit alpha: 108158816, 117190673; platelet-activating factor acetylhydrolase IB subunit beta/gamma: Paf-AHalpha (117186409).
- 1-Organyl-2-lyso-sn-glycero-3-phosphocholine => 2-Acetyl-1-alkyl-sn-glycero-3-phosphocholine. Acetyl-CoA + 1-Organyl-2-lyso-sn-glycero-3-phosphocholine <=> CoA + 2-Acetyl-1-alkyl-sn-glycero-3-phosphocholine (R03437, EC 2.3.1.67). Catalysed by lysophosphatidylcholine acyltransferase / lyso-PAF acetyltransferase: LPCAT (108154418).
- 1-Organyl-2-lyso-sn-glycero-3-phosphocholine => 1-Radyl-2-acyl-sn-glycero-3-phosphocholine. Acyl-CoA + 1-Organyl-2-lyso-sn-glycero-3-phosphocholine <=> CoA + 1-Radyl-2-acyl-sn-glycero-3-phosphocholine (R03438, EC 2.3.1.23). Catalysed by lysophosphatidylcholine acyltransferase / lyso-PAF acetyltransferase: LPCAT.
- 1-Radyl-2-acyl-sn-glycero-3-phosphocholine => 1-Organyl-2-lyso-sn-glycero-3-phosphocholine. 1-Radyl-2-acyl-sn-glycero-3-phosphocholine + H2O <=> 1-Organyl-2-lyso-sn-glycero-3-phosphocholine + Carboxylate (R07387, EC 3.1.1.4). Catalysed by secretory phospholipase A2: GXIVsPLA2, 108155273, 108159636, 108159637, GIIIspla2, 108164911, 117189549, 117189550; calcium-independent phospholipase A2: iPLA2-VIA.
- 2-Acyl-1-alkyl-sn-glycero-3-phosphate => 1-Alkyl-2-acylglycerol. 2-Acyl-1-alkyl-sn-glycero-3-phosphate + H2O <=> 1-Alkyl-2-acylglycerol + Orthophosphate (R04162, EC 3.1.3.4). Catalysed by phospholipid phosphatase: 108153328, 108153329, 108153330, 108153331, 108153707, 108159276, 108159278, 117193177.
- 1-Alkyl-2-acylglycerol => 1-Alkyl-2-acylglycerophosphoethanolamine. CDP-ethanolamine + 1-Alkyl-2-acylglycerol <=> CMP + 1-Alkyl-2-acylglycerophosphoethanolamine (R06364, EC 2.7.8.1). Catalysed by ethanolaminephosphotransferase: 108163094, 108163448; choline/ethanolamine phosphotransferase: 108159475, 117190366.
- 1-Alkyl-2-acylglycerophosphoethanolamine => O-1-Alk-1-enyl-2-acyl-sn-glycero-3-phosphoethanolamine. 1-Alkyl-2-acylglycerophosphoethanolamine + 2 Ferrocytochrome b5 + Oxygen + 2 H+ <=> O-1-Alk-1-enyl-2-acyl-sn-glycero-3-phosphoethanolamine + 2 Ferricytochrome b5 + 2 H2O (R04571, EC 1.14.19.77). Catalysed by plasmanylethanolamine desaturase: Kua (108162003).
- 1-Alkyl-2-acylglycerol => 1-Radyl-2-acyl-sn-glycero-3-phosphocholine. 1-Alkyl-2-acylglycerol + CDP-choline <=> 1-Radyl-2-acyl-sn-glycero-3-phosphocholine + CMP (R07389, EC 2.7.8.2). Catalysed by choline/ethanolamine phosphotransferase: 108159475, 117190366.
- 1-Alkyl-2-acylglycerol => Galactosyl-1-alkyl-2-acylglycerol. 1-Alkyl-2-acylglycerol + UDP-alpha-D-galactose <=> Galactosyl-1-alkyl-2-acylglycerol + UDP (R10804, EC 2.4.1.47). Catalysed by ceramide galactosyltransferase: 108160067.
- Acylglycerone phosphate => O-Alkylglycerone phosphate. Acylglycerone phosphate + Long-chain alcohol <=> O-Alkylglycerone phosphate + Long-chain acid anion (R04311, EC 2.5.1.26). Catalysed by alkyldihydroxyacetonephosphate synthase: Agps (108160800), 117193810.
